Organism: Phytohabitans houttuyneae. Proteins placed by automatic annotation (unreviewed entries).

Sub-pathway: chorismate from D-erythrose 4-phosphate and phosphoenolpyruvate
Step 1 of 7: 3-deoxy-7-phosphoheptulonate synthase (EC 2.5.1.54). Genes: phzC1 (Phou_005320, A0A6V8JUS3), aroF_1 (Phou_017970, A0A6V8K798), aroF_2 (Phou_026350, A0A6V8KCH6)
  D-erythrose 4-phosphate + phosphoenolpyruvate + H2O = 7-phospho-2-dehydro-3-deoxy-D-arabino-heptonate + phosphate [RHEA:14717]
Step 2 of 7: 3-dehydroquinate synthase (EC 4.2.3.4). Genes: aroB (Phou_007910, A0A6V8K2M4)
  7-phospho-2-dehydro-3-deoxy-D-arabino-heptonate = 3-dehydroquinate + phosphate [RHEA:21968]
Step 3 of 7: 3-dehydroquinate dehydratase (EC 4.2.1.10). Genes: aroQ1 (Phou_059310, A0A6V8KH09)
  3-dehydroquinate = 3-dehydroshikimate + H2O [RHEA:21096]
Step 4 of 7: shikimate dehydrogenase (NADP(+)) (EC 1.1.1.25); quinate/shikimate dehydrogenase [NAD(P)(+)] (EC 1.1.1.282); quinate/shikimate dehydrogenase (NAD(+)) (EC 1.1.1.24). Genes: aroE_2 (Phou_059380, A0A6V8KH87)
  shikimate + NADP(+) = 3-dehydroshikimate + NADPH + H(+) [RHEA:17737]
  L-quinate + NAD(+) = 3-dehydroquinate + NADH + H(+) [RHEA:22364]
  shikimate + NAD(+) = 3-dehydroshikimate + NADH + H(+) [RHEA:17741]
Step 5 of 7: shikimate kinase (EC 2.7.1.71). Genes: aroK (Phou_007940, A0A6V8JZA1)
  shikimate + ATP = 3-phosphoshikimate + ADP + H(+) [RHEA:13121]
Step 6 of 7: 3-phosphoshikimate 1-carboxyvinyltransferase (EC 2.5.1.19). Genes: aroA1 (Phou_029020, A0A6V8K0S8), aroA (Phou_054510, A0A6V8KFL7)
  3-phosphoshikimate + phosphoenolpyruvate = 5-O-(1-carboxyvinyl)-3-phosphoshikimate + phosphate [RHEA:21256]

Not placed at a step:
Other members. Genes: Phou_007960 (A0A6V8K3S2), Phou_007950 (A0A6V8K736)

Pathway: chorismate biosynthesis (metabolic intermediate biosynthesis) in Phytohabitans houttuyneae.
